Pyrimidine salvage in Halohasta litchfieldiae tADL

Genome GCF_002788215.1 (Euryarchaeota); 5 of 11 orthologous groups present.

- Cdd, Cytidine deaminase (COG0295; EC 3.5.4.5): HALTADL_RS02250 (WP_089673140.1, 138 aa)
  (1) cytidine + H2O + H(+) = uridine + NH4(+). (2) 2'-deoxycytidine + H2O + H(+) = 2'-deoxyuridine + NH4(+)
- SsnA, Cytosine deaminase (COG0402; EC 3.5.4.1): HALTADL_RS07945 (WP_089672744.1, 337 aa), HALTADL_RS08405 (WP_089670736.1, 430 aa), HALTADL_RS12785 (WP_089671122.1, 444 aa), HALTADL_RS12790 (WP_089671123.1, 471 aa), HALTADL_RS12835 (WP_089671132.1, 434 aa), HALTADL_RS13845 (WP_089673220.1, 338 aa)
  cytosine + H2O + H(+) = uracil + NH4(+)
- Upp, Uracil phosphoribosyltransferase (COG0035; EC 2.4.2.9): HALTADL_RS08735 (WP_089670674.1, 225 aa)
  UMP + diphosphate = 5-phospho-alpha-D-ribose 1-diphosphate + uracil
- NrdA, Ribonucleotide reductase alpha subunit (COG0209; EC 1.17.4.1): HALTADL_RS04325 (WP_089671763.1, 1048 aa)
  a 2'-deoxyribonucleoside 5'-diphosphate + [thioredoxin]-disulfide + H2O = a ribonucleoside 5'-diphosphate + [thioredoxin]-dithiol
- Udp, Uridine phosphorylase (COG2820; EC 2.4.2.3): HALTADL_RS02255 (WP_089673141.1, 294 aa), HALTADL_RS12230 (WP_089671023.1, 241 aa)
  uridine + phosphate = alpha-D-ribose 1-phosphate + uracil
Not found in this genome: PyrR (COG2065), Udk (COG0572), DeoA (COG0213), NrdB (COG0208), Tdk (COG1435), URH1 (COG1957)
